A KEGG organism pathway
Organism: Pyricularia grisea (Eukaryotes > Fungi > Ascomycetes > Sordariomycetes)
Projected from a reference pathway through KEGG orthologs, so not all of it need apply to this organism.

[Genes]
* PgNI_00222: uncharacterized protein [K03469; EC 3.1.26.4]
* PgNI_08625: uncharacterized protein [K07466]
* PgNI_08825: uncharacterized protein [K04802]
* PgNI_05644: hypothetical protein [K10742; EC 5.6.2.3, 3.1.-.-]
* PgNI_00615: uncharacterized protein [K04799; EC 3.1.-.-]
* PgNI_09866: uncharacterized protein [K10747; EC 6.5.1.1, 6.5.1.6, 6.5.1.7]
* PgNI_09832: uncharacterized protein [K02320; EC 2.7.7.7]
* PgNI_08564: uncharacterized protein [K02321]
* PgNI_08392: uncharacterized protein [K02684; EC 2.7.7.102]
* PgNI_05832: hypothetical protein [K02685]
* PgNI_03510: uncharacterized protein [K02327; EC 2.7.7.7]
* PgNI_05609: hypothetical protein [K02328]
* PgNI_06776: uncharacterized protein [K03504]
* PgNI_05799: hypothetical protein [K03505]
* PgNI_07095: uncharacterized protein [K02324; EC 2.7.7.7]
* PgNI_07645: uncharacterized protein [K02325; EC 2.7.7.7]
* PgNI_03456: uncharacterized protein [K02540; EC 5.6.2.3]
* PgNI_03735: uncharacterized protein [K02541; EC 5.6.2.3]
* PgNI_06262: hypothetical protein [K02212; EC 5.6.2.3]
* PgNI_02778: uncharacterized protein [K02209; EC 5.6.2.3]
* PgNI_06774: uncharacterized protein [K02542; EC 5.6.2.3]
* PgNI_06269: mini-chromosome maintenance complex protein 7 [K02210; EC 5.6.2.3]
* PgNI_07529: uncharacterized protein [K10739]
* PgNI_06907: uncharacterized protein [K10740]
* PgNI_09754: uncharacterized protein [K10754]
* PgNI_04927: uncharacterized protein [K10755]
* PgNI_01961: uncharacterized protein [K10755]
* PgNI_06499: hypothetical protein [K10756]
* PgNI_09752: uncharacterized protein [K10756]
* PgNI_06045: hypothetical protein [K10743; EC 3.1.26.4]

This pathway is DNA replication - Pyricularia grisea.
KEGG pathway pgri03030
Class: Genetic Information Processing > Replication and repair
